A KEGG organism pathway
Organism: Geobacter pickeringii (Prokaryotes > Bacteria > Thermodesulfobacteriota > Geobacter)
The steps and any description are KEGG's general ones. This genome's genes are matched to them by orthology.

Reaction sequence 1
1. Pyruvate + Thiamin diphosphate => 2-(alpha-Hydroxyethyl)thiamine diphosphate. Pyruvate + Thiamin diphosphate <=> 2-(alpha-Hydroxyethyl)thiamine diphosphate + CO2 (R00014, EC 1.2.4.1). Catalysed by pyruvate dehydrogenase E1 component subunit alpha: GPICK_11515, GPICK_12870; pyruvate dehydrogenase E1 component subunit beta: GPICK_11500, GPICK_12875.
2. 2-(alpha-Hydroxyethyl)thiamine diphosphate + Enzyme N6-(lipoyl)lysine <=> [Dihydrolipoyllysine-residue acetyltransferase] S-acetyldihydrolipoyllysine + Thiamin diphosphate (R03270, EC 1.2.4.1). Catalysed by pyruvate dehydrogenase E1 component subunit alpha: GPICK_11515, GPICK_12870; pyruvate dehydrogenase E1 component subunit beta: GPICK_11500, GPICK_12875.
3. [Dihydrolipoyllysine-residue acetyltransferase] S-acetyldihydrolipoyllysine => Acetyl-CoA + Enzyme N6-(dihydrolipoyl)lysine. Acetyl-CoA + Enzyme N6-(dihydrolipoyl)lysine <=> CoA + [Dihydrolipoyllysine-residue acetyltransferase] S-acetyldihydrolipoyllysine (R02569, EC 2.3.1.12). Catalysed by pyruvate dehydrogenase E2 component (dihydrolipoyllysine-residue acetyltransferase): GPICK_11495, GPICK_12880.
  Alternative to steps 1-3: Pyruvate => Acetyl-CoA. Pyruvate + CoA + NAD+ <=> Acetyl-CoA + CO2 + NADH + H+ (R00209, EC 1.2.1.104). Catalysed by pyruvate dehydrogenase E1 component subunit alpha: GPICK_11515, GPICK_12870; pyruvate dehydrogenase E1 component subunit beta: GPICK_11500, GPICK_12875; dihydrolipoyl dehydrogenase: GPICK_10090, GPICK_11530; pyruvate dehydrogenase E2 component (dihydrolipoyllysine-residue acetyltransferase): GPICK_11495, GPICK_12880. Alternatively: 2 Reduced ferredoxin + Acetyl-CoA + CO2 + 2 H+ <=> 2 Oxidized ferredoxin + Pyruvate + CoA (R01196, EC 1.2.7.1). Catalysed by pyruvate-ferredoxin/flavodoxin oxidoreductase: GPICK_15655. Alternatively: Pyruvate + CoA + Oxidized flavodoxin <=> Acetyl-CoA + CO2 + Reduced flavodoxin (R10866, EC 1.2.8.1). Catalysed by pyruvate-ferredoxin/flavodoxin oxidoreductase: GPICK_15655.
4. Enzyme N6-(dihydrolipoyl)lysine <=> Enzyme N6-(lipoyl)lysine. Enzyme N6-(dihydrolipoyl)lysine + NAD+ <=> Enzyme N6-(lipoyl)lysine + NADH + H+ (R07618, EC 1.8.1.4). Catalysed by dihydrolipoyl dehydrogenase: GPICK_10090, GPICK_11530.

Reaction sequence 2
1. Octanoyl-[acp] => [Lipoyl-carrier protein E2]-N6-octanoyl-L-lysine. Octanoyl-[acp] + Lipoyl-carrier protein E2 <=> [Lipoyl-carrier protein E2]-N6-octanoyl-L-lysine + Acyl-carrier protein (R12427, EC 2.3.1.181). Catalysed by lipoyl(octanoyl) transferase: GPICK_11470.
2. [Lipoyl-carrier protein E2]-N6-octanoyl-L-lysine => Enzyme N6-(dihydrolipoyl)lysine. [Lipoyl-carrier protein E2]-N6-octanoyl-L-lysine + [Fe-S] cluster scaffold protein carrying a [4Fe-4S]2+ cluster + 2 S-Adenosyl-L-methionine + 2 Reduced [2Fe-2S] ferredoxin + 8 H+ <=> Enzyme N6-(dihydrolipoyl)lysine + [Fe-S] cluster scaffold protein + 2 Hydrogen sulfide + 4 Fe2+ + 2 L-Methionine + 2 5'-Deoxyadenosine + 2 Oxidized [2Fe-2S] ferredoxin (R12423, EC 2.8.1.8). Catalysed by lipoyl synthase: GPICK_14375.
3. From the substrate of step 1: Octanoyl-[acp] => [Glycine cleavage system H]-N6-octanoyl-L-lysine. Octanoyl-[acp] + Glycine cleavage system H <=> [Glycine cleavage system H]-N6-octanoyl-L-lysine + Acyl-carrier protein (R12428, EC 2.3.1.181). Catalysed by lipoyl(octanoyl) transferase: GPICK_11470; lipoyl(octanoyl) transferase: GPICK_14380.
4. [Glycine cleavage system H]-N6-octanoyl-L-lysine => Dihydrolipoylprotein. [Glycine cleavage system H]-N6-octanoyl-L-lysine + [Fe-S] cluster scaffold protein carrying a [4Fe-4S]2+ cluster + 2 S-Adenosyl-L-methionine + 2 Reduced [2Fe-2S] ferredoxin + 8 H+ <=> Dihydrolipoylprotein + [Fe-S] cluster scaffold protein + 2 Hydrogen sulfide + 4 Fe2+ + 2 L-Methionine + 2 5'-Deoxyadenosine + 2 Oxidized [2Fe-2S] ferredoxin (R12424, EC 2.8.1.8). Catalysed by lipoyl synthase: GPICK_14375.

Reaction sequence 3
1. Glycine + Lipoylprotein <=> [Protein]-S8-aminomethyldihydrolipoyllysine + CO2 (R03425, EC 1.4.4.2). Catalysed by glycine cleavage system P protein (glycine dehydrogenase) subunit 1: GPICK_14390; glycine cleavage system P protein (glycine dehydrogenase) subunit 2: GPICK_14385.
2. [Protein]-S8-aminomethyldihydrolipoyllysine + Tetrahydrofolate <=> Dihydrolipoylprotein + 5,10-Methylenetetrahydrofolate + Ammonia (R04125, EC 2.1.2.10). Catalysed by glycine cleavage system T protein (aminomethyltransferase): GPICK_14400.
3. Dihydrolipoylprotein <=> Lipoylprotein. Dihydrolipoylprotein + NAD+ <=> Lipoylprotein + NADH + H+ (R03815, EC 1.8.1.4). Catalysed by dihydrolipoyl dehydrogenase: GPICK_10090, GPICK_11530.
4. From the substrate of step 2: Glycine + Tetrahydrofolate => Ammonia + 5,10-Methylenetetrahydrofolate. Glycine + Tetrahydrofolate + NAD+ <=> 5,10-Methylenetetrahydrofolate + Ammonia + CO2 + NADH + H+ (R01221, EC 1.4.1.27). Catalysed by glycine cleavage system P protein (glycine dehydrogenase) subunit 1: GPICK_14390; glycine cleavage system P protein (glycine dehydrogenase) subunit 2: GPICK_14385; dihydrolipoyl dehydrogenase: GPICK_10090, GPICK_11530; glycine cleavage system T protein (aminomethyltransferase): GPICK_14400; glycine cleavage system H protein: GPICK_05590, GPICK_14395.

Further reactions
  2-Oxoglutarate + Thiamin diphosphate => 3-Carboxy-1-hydroxypropyl-ThPP. 2-Oxoglutarate + Thiamin diphosphate <=> 3-Carboxy-1-hydroxypropyl-ThPP + CO2 (R00621, EC 1.2.4.2). Catalysed by 2-oxoglutarate dehydrogenase E1 component: sucA (GPICK_11545).
  3-Carboxy-1-hydroxypropyl-ThPP + Enzyme N6-(lipoyl)lysine <=> [Dihydrolipoyllysine-residue succinyltransferase] S-succinyldihydrolipoyllysine + Thiamin diphosphate (R03316, EC 1.2.4.2). Catalysed by 2-oxoglutarate dehydrogenase E1 component: sucA.
  [Dihydrolipoyllysine-residue succinyltransferase] S-glutaryldihydrolipoyllysine => Enzyme N6-(dihydrolipoyl)lysine + Glutaryl-CoA. Glutaryl-CoA + Enzyme N6-(dihydrolipoyl)lysine <=> CoA + [Dihydrolipoyllysine-residue succinyltransferase] S-glutaryldihydrolipoyllysine (R02571, EC 2.3.1.61). Catalysed by 2-oxoglutarate dehydrogenase E2 component (dihydrolipoamide succinyltransferase): GPICK_11540.
  [Dihydrolipoyllysine-residue succinyltransferase] S-succinyldihydrolipoyllysine => Succinyl-CoA + Enzyme N6-(dihydrolipoyl)lysine. Succinyl-CoA + Enzyme N6-(dihydrolipoyl)lysine <=> CoA + [Dihydrolipoyllysine-residue succinyltransferase] S-succinyldihydrolipoyllysine (R02570, EC 2.3.1.61). Catalysed by 2-oxoglutarate dehydrogenase E2 component (dihydrolipoamide succinyltransferase): GPICK_11540.

Name of this pathway: Lipoic acid metabolism - Geobacter pickeringii
KEGG pathway gpi00785
Class: Metabolism > Metabolism of cofactors and vitamins

Modules complete in this genome
  Glycine cleavage system (M00621)
  Pyruvate oxidation, pyruvate => acetyl-CoA (M00307)
  Lipoic acid biosynthesis, plants and bacteria, octanoyl-ACP => dihydrolipoyl-E2/H (M00881)
